Subunit: GOLM1
Organism: Homo sapiens

Predicted complexes listed under this subunit:
- AQP9, CLEC10A, GOLM1, SLC7A14, DSE [hu.MAP3]